EMBL GEMs Desulfurispirillum indicum S5: Nucleotides and nucleic acids
Organism: Desulfurispirillum indicum S5
3 reactions and 4 genes.
The model file names no subsystems; reactions are grouped by the subsystem or pathway that their identifiers have in BiGG, VMH, KEGG or MetaCyc, so a group may be only a fragment of its pathway.

- ATP + Deoxycytidine → ADP + DCMP + H+ in the cytosol. Deoxycytidine kinase (EC 2.7.1.145, 2.7.1.213, 2.7.1.74), no gene assigned.
- ATP + N2-Formyl-N1-(5-phospho-D-ribosyl)glycinamide + L-Glutamine + H2O → ADP + 2-(Formamido)-N1-(5-phospho-D-ribosyl)acetamidine + L-Glutamate + 2 H+ + Phosphate in the cytosol. Phosphoribosylformylglycinamidine synthase (EC 6.3.5.3), encoded by WP_013506393.1 and WP_013506394.1 and WP_013506395.1.
- ATP + 2-(Formamido)-N1-(5-phospho-D-ribosyl)acetamidine → ADP + 5-amino-1-(5-phospho-D-ribosyl)imidazole + H+ + Phosphate in the cytosol. Phosphoribosylaminoimidazole synthetase (EC 6.3.3.1), encoded by WP_013507045.1.

Genes: WP_013507045.1, WP_013506393.1, WP_013506394.1, WP_013506395.1